# Prion disease - Equus asinus (ass)
KEGG pathway eai05020
Organism: Equus asinus (ass) (Eukaryotes > Animals > Mammals > Perissodactyla)
Derived from the reference map by orthology, which does not show that the pathway is active here.
Class: Human Diseases > Neurodegenerative disease

Prion diseases, also termed transmissible spongiform encephalopathies (TSEs), are a group of fatal neurodegenerative diseases that affect humans and a number of other animal species. The etiology of these diseases is thought to be associated with the conversion of a normal protein, PrPC, into an infectious, pathogenic form, PrPSc. The conversion is induced by prion infections (for example, variant Creutzfeldt-Jakob disease (vCJD), iatrogenic CJD, Kuru), mutations (familial CJD, Gerstmann-Straussler-Scheinker syndrome, fatal familial insomnia (FFI)) or unknown factors (sporadic CJD (sCJD)), and is thought to occur after PrPC has reached the plasma membrane or is re-internalized for degradation. The PrPSc form shows greater protease resistance than PrPC and accumulates in affected individuals, often in the form of extracellular plaques. Pathways that may lead to neuronal death comprise oxidative stress, regulated activation of complement, ubiquitin-proteasome and endosomal-lysosomal systems, synaptic alterations and dendritic atrophy, corticosteroid response, and endoplasmic reticulum stress. In addition, the conformational transition could lead to the lost of a beneficial activity of the natively folded protein, PrPC.

Interactions and regulation (reference wiring, genes placed by orthology)
- Key: -> activation, -| inhibition, => induced expression, =| repressed expression, --- binding, -+- dissociation, ..> indirect effect, -/- lost interaction, ... state change.
- PRNP ... PRNP
- PRNP --- NCAM1/NCAM2; LAMC1
- PRNP -> STIP1; FYN
- PRNP -> SOD1 (indirect effect)
- PRNP -| BAX (indirect effect)
- STIP1 -> 3',5'-Cyclic AMP
- 3',5'-Cyclic AMP -> PRKACB/PRKACA
- PRNP --- HSPA5
- Calcium cation -> PPP3CA group (PPP3CA, PPP3CB, PPP3CC, PPP3R1, PPP3R2)
- PPP3CA group -> BAD (dephosphorylation)
- PRNP -| HSPA5
- PRNP -> RYR1/RYR2/RYR3; ITPR1/ITPR2/ITPR3 (indirect effect)
- HSPA5 -| EIF2AK3
- EIF2AK3 -> EIF2S1
- EIF2S1 -> ATF4
- ATF4 => DDIT3
- LOC106837654 -> CASP3
- PRNP -| CACNA1B group (CACNA1B, CACNA1C, CACNA1D, CACNA1F, CACNA1S)
- PRNP -| the complex of PSMA6 group (PSMA6, PSMA2, PSMA4, PSMA8, PSMA7, PSMA5, PSMA1, PSMA3, PSMB6, PSMB7, PSMB3, PSMB2, PSMB5, PSMB1, PSMB4, 123276027 [PSMB3], 106837200 [PSMB2], 106846505 [PSMB4]) + PSMC2 group (PSMC2, PSMC1, PSMC4, PSMC6, PSMC3, PSMC5, PSMD2, PSMD1, PSMD3, PSMD9, PSMD12, PSMD11, PSMD6, PSMD7, PSMD13, PSMD4, PSMD14, PSMD8, SEM1, LOC106838407)
- APAF1 -> CASP9
- CASP9 -> CASP3
- CYCS/106826627 [CYC] -> CASP9
- PRNP ... PRNP
- PRNP ... PRNP
- PRNP -> NOTCH1 (indirect effect)
- PRNP -> CAV1/CAV2/CAV3
- CAV1/CAV2/CAV3 -> FYN
- FYN -> PIK3CA group (PIK3CA, PIK3CD, PIK3CB, PIK3R3, PIK3R2, PIK3R1)
- PIK3CA group -> PRKCD
- PRKCD -> the complex of CYBB + CYBA + NCF1 + NCF2 + RAC1/RAC2 + NCF4
- the complex of CYBB + CYBA + NCF1 + NCF2 + RAC1/RAC2 + NCF4 -> MAPK3/MAPK1
- the complex of CYBB + CYBA + NCF1 + NCF2 + RAC1/RAC2 + NCF4 -> Hydrogen peroxide/Superoxide
- MAPK3/MAPK1 -> CREB1 group (CREB1, ATF2, ATF4, CREB3L2, CREB3L3, CREB3L1, CREB3L4, CREB3, CREB5, ATF6B)
- CREB1 group => EGR1
- EGR1 => CCL5
- PRNP -> GSK3B; CSNK2A2/CSNK2A1/CSNK2B
- CSNK2A2/CSNK2A1/CSNK2B -| KIF5C group (KIF5C, KIF5A, KIF5B, KLC4, KLC2, KLC1, KLC3) (phosphorylation)
- GSK3B -| KIF5C group (phosphorylation)

Genes
- CACNA1D (106822066): voltage-dependent L-type calcium channel subunit alpha-1D isoform X8 [K04851]
- CSNK2A2 (106822212): casein kinase II subunit alpha' isoform X1 [K03097; EC 2.7.11.1]
- HSPA1B (106822285): heat shock 70 kDa protein 1 [K03283]
- PIK3R3 (106822593): phosphoinositide-3-kinase regulatory subunit alpha/beta/delta [K02649]
- UQCRH (106822600): ubiquinol-cytochrome c reductase subunit 6 [K00416]
- CACNA1B (106822757): voltage-dependent N-type calcium channel subunit alpha-1B isoform X1 [K04849]
- TUBB4B (106822767): tubulin beta-4B chain [K07375]
- GRIN1 (106822778): glutamate receptor ionotropic, NMDA 1 [K05208]
- PSMA8 (106822876): proteasome subunit alpha-type 8 isoform X1 [K02731; EC 3.4.25.1]
- PRKCD (106822994): protein kinase C delta type isoform X1 [K06068; EC 2.7.11.13]
- ATP5F1A (106823353): ATP synthase subunit alpha, mitochondrial [K02132]
- TUBB6 (106823414): tubulin beta-6 chain [K07375]
- NDUFB3 (106823500): NADH dehydrogenase [ubiquinone] 1 beta subcomplex subunit 3 [K03959]
- CACNA1S (106823553): voltage-dependent L-type calcium channel subunit alpha-1S isoform X3 [K04857]
- NDUFB4 (106823734): NADH dehydrogenase [ubiquinone] 1 beta subcomplex subunit 4 [K03960]
- NDUFA2 (106823773): NADH dehydrogenase [ubiquinone] 1 alpha subcomplex subunit 2 [K03946]
- PRKACB (106824036): cAMP-dependent protein kinase catalytic subunit beta isoform X1 [K04345; EC 2.7.11.11]
- C5 (106824223): complement C5 isoform X1 [K03994]
- IL6 (106824372): interleukin-6 [K05405]
- TUBB1 (106824393): tubulin beta-1 chain [K07375]
- ATP5F1E (106824394): ATP synthase subunit epsilon, mitochondrial [K02135]
- MAPK14 (106824547): mitogen-activated protein kinase 14 isoform X1 [K04441; EC 2.7.11.24]
- MAPK13 (106824582): mitogen-activated protein kinase 13 isoform X1 [K04441; EC 2.7.11.24]
- C9 (106824775): complement component C9 [K04000]
- PIK3R2 (106824993): LOW QUALITY PROTEIN: phosphatidylinositol 3-kinase regulatory subunit beta [K02649]
- TNF (106825034): tumor necrosis factor isoform X1 [K03156]
- CSNK2B (106825044): casein kinase II subunit beta isoform X1 [K03115]
- 106825061: heat shock 70 kDa protein 1-like [K03283]
- KIF5C (106825084): kinesin heavy chain isoform X1 [K10396; EC 5.6.1.3]
- CYBB (106825146): NADPH oxidase 2 [K21421; EC 1.-.-.-]
- PSMC2 (106825237): 26S proteasome regulatory subunit 7 [K03061]
- PSMC1 (106825368): 26S proteasome regulatory subunit 4 [K03062]
- NDUFB1 (106825375): NADH dehydrogenase [ubiquinone] 1 beta subcomplex subunit 1 [K03957]
- NDUFA13 (106825466): NADH dehydrogenase [ubiquinone] 1 alpha subcomplex subunit 13 isoform X1 [K11353]
- TUBB (106825507): tubulin beta chain [K07375]
- 106826191: LOW QUALITY PROTEIN: P2X purinoceptor 6 [K07374]
- PSMD3 (106826388): 26S proteasome non-ATPase regulatory subunit 3 [K03033]
- PSMB3 (106826516): proteasome subunit beta type-3 [K02735; EC 3.4.25.1]
- ATP5MC1 (106826529): ATP synthase F(0) complex subunit C1, mitochondrial isoform X1 [K02128]
- 106826627: cytochrome c [K08738]
- GRIN2B (106826757): glutamate receptor ionotropic, NMDA 2B isoform X1 [K05210]
- PSMC6 (106826770): 26S proteasome regulatory subunit 10B isoform X1 [K03064]
- CACNA1F (106826963): voltage-dependent L-type calcium channel subunit alpha-1F isoform X1 [K04853]
- APAF1 (106827252): apoptotic protease-activating factor 1 isoform X1 [K02084]
- UQCR10 (106827325): ubiquinol-cytochrome c reductase subunit 9 [K00419]
- PSMA5 (106827395): proteasome subunit alpha type-5 isoform X1 [K02729; EC 3.4.25.1]
- SDHC (106827584): succinate dehydrogenase cytochrome b560 subunit, mitochondrial isoform X1 [K00236]
- NDUFS2 (106827589): NADH dehydrogenase [ubiquinone] iron-sulfur protein 2, mitochondrial [K03935; EC 7.1.1.2]
- PSMB1 (106827778): proteasome subunit beta type-1 [K02732; EC 3.4.25.1]
- EIF2S1 (106827800): eukaryotic translation initiation factor 2 subunit 1 [K03237]
- PSMD1 (106827890): 26S proteasome non-ATPase regulatory subunit 1 isoform X1 [K03032]
- SDHB (106827983): succinate dehydrogenase [ubiquinone] iron-sulfur subunit, mitochondrial [K00235; EC 1.3.5.1]
- CASP9 (106828005): caspase-9 isoform X2 [K04399; EC 3.4.22.62]
- ATP5MC2 (106828058): ATP synthase F(0) complex subunit C2, mitochondrial [K02128]
- NDUFS1 (106828149): NADH-ubiquinone oxidoreductase 75 kDa subunit, mitochondrial [K03934; EC 7.1.1.2]
- CREB1 (106828159): cyclic AMP-responsive element-binding protein 1 isoform X1 [K05870]
- TUBB3 (106828225): tubulin beta-3 chain [K07375]
- CYBA (106828257): cytochrome b-245, alpha polypeptide [K08009]
- PPP3R1 (106828340): calcineurin subunit B type 1 isoform X1 [K06268]
- PPIF (106828596): peptidyl-prolyl cis-trans isomerase F, mitochondrial [K09565; EC 5.2.1.8]
- ATP5PB (106828604): ATP synthase F(0) complex subunit B1, mitochondrial [K02127]
- NDUFV2 (106828659): NADH dehydrogenase [ubiquinone] flavoprotein 2, mitochondrial [K03943; EC 7.1.1.2]
- KLC4 (106828722): kinesin light chain 4 [K10407]
- VDAC3 (106828962): voltage-dependent anion-selective channel protein 3 isoform X1 [K15041]
- COX4I1 (106829176): cytochrome c oxidase subunit 4 [K02263]
- GSK3B (106829188): glycogen synthase kinase-3 beta isoform X1 [K03083; EC 2.7.11.26]
- COX6B1 (106829247): cytochrome c oxidase subunit 6b [K02267]
- CAV2 (106829266): caveolin-2 [K12958]
- CAV1 (106829272): caveolin-1 isoform X1 [K06278]
- NDUFB5 (106829307): NADH dehydrogenase [ubiquinone] 1 beta subcomplex subunit 5, mitochondrial [K03961]
- PIK3CA (106829313): phosphatidylinositol 4,5-bisphosphate 3-kinase catalytic subunit alpha isoform isoform X1 [K00922; EC 2.7.1.153]
- 106829331: NADH dehydrogenase (ubiquinone) 1 alpha subcomplex subunit 4 [K03948]
- CYCS (106829744): cytochrome c [K08738]
- NDUFA5 (106829867): NADH dehydrogenase [ubiquinone] 1 alpha subcomplex subunit 5 [K03949]
- SLC25A31 (106829894): ADP/ATP translocase 4 [K05863]
- NDUFV3 (106829925): NADH dehydrogenase [ubiquinone] flavoprotein 3, mitochondrial isoform X1 [K03944]
- CREB3L2 (106829982): cyclic AMP-responsive element-binding protein 3-like protein 2 isoform X1 [K09048]
- CASP3 (106830081): caspase-3 isoform X1 [K02187; EC 3.4.22.56]
- SLC25A4 (106830087): ADP/ATP translocase 1 [K05863]
- GRIN2C (106830197): glutamate receptor ionotropic, NMDA 2C isoform X1 [K05211]
- ATP5PD (106830277): ATP synthase subunit d, mitochondrial [K02138]
- PSMB2 (106830527): proteasome subunit beta type-2 [K02734; EC 3.4.25.1]
- NDUFS5 (106830578): NADH dehydrogenase [ubiquinone] iron-sulfur protein 5 isoform X2 [K03938]
- UQCRC1 (106830662): cytochrome b-c1 complex subunit 1, mitochondrial isoform X1 [K00414]
- PSMB7 (106830813): proteasome subunit beta type-7 [K02739; EC 3.4.25.1]
- HSPA5 (106830826): endoplasmic reticulum chaperone BiP [K09490; EC 5.6.1.10]
- ATF6B (106831009): cyclic AMP-dependent transcription factor ATF-6 beta isoform X1 [K09049]
- CREB5 (106831046): cyclic AMP-responsive element-binding protein 5 isoform X1 [K09047]
- HSPA6 (106831112): heat shock 70 kDa protein 6 [K03283]
- NDUFA12 (106831170): NADH dehydrogenase [ubiquinone] 1 alpha subcomplex subunit 12 isoform X1 [K11352]
- ATP5F1C (106831232): ATP synthase subunit gamma, mitochondrial isoform X1 [K02136]
- PSMA2 (106831254): proteasome subunit alpha type-2 [K02726; EC 3.4.25.1]
- COX5A (106831275): cytochrome c oxidase subunit 5a [K02264]
- MAPK8 (106831384): mitogen-activated protein kinase 8 isoform X1 [K04440; EC 2.7.11.24]
- NDUFA9 (106831495): NADH dehydrogenase [ubiquinone] 1 alpha subcomplex subunit 9, mitochondrial [K03953]
- GRIN3A (106831779): glutamate receptor ionotropic, NMDA 3A [K05213]
- PPP3R2 (106831788): calcineurin subunit B type 2 [K06268]
- COX6A2 (106831875): cytochrome c oxidase subunit 6a [K02266]
- NDUFA10 (106832206): NADH dehydrogenase [ubiquinone] 1 alpha subcomplex subunit 10, mitochondrial isoform X1 [K03954]
- CREB3L3 (106832323): LOW QUALITY PROTEIN: cyclic AMP-responsive element-binding protein 3-like protein 3 [K09048]
- NDUFA11 (106832748): NADH dehydrogenase [ubiquinone] 1 alpha subcomplex subunit 11 [K03956]
- TUBB4A (106832761): tubulin beta-4A chain [K07375]
- HSPA8 (106832775): heat shock cognate 71 kDa protein [K03283]
- ATP5PO (106832829): ATP synthase subunit O, mitochondrial [K02137]
- ATP5F1B (106832969): ATP synthase subunit beta, mitochondrial [K02133; EC 7.1.2.2]
- COXFA4L2 (106832994): NADH dehydrogenase [ubiquinone] 1 alpha subcomplex subunit 4-like 2 [K03948]
- DDIT3 (106833003): DNA damage-inducible transcript 3 protein [K04452]
- KIF5A (106833007): kinesin heavy chain [K10396; EC 5.6.1.3]
- PSMA1 (106833076): proteasome subunit alpha type-1 [K02725; EC 3.4.25.1]
- C8B (106833472): complement component C8 beta chain [K03998]
- C8A (106833473): complement component C8 alpha chain isoform X2 [K03997]
- NDUFV1 (106833485): NADH dehydrogenase [ubiquinone] flavoprotein 1, mitochondrial [K03942; EC 7.1.1.2]
- KLC2 (106833539): kinesin light chain 2 isoform X1 [K10407]
- BAD (106833626): bcl2-associated agonist of cell death [K02158]
- STIP1 (106833637): stress-induced-phosphoprotein 1 [K09553]
- COX8A (106833641): cytochrome c oxidase subunit 8 [K02273]
- CSNK2A1 (106833699): casein kinase II subunit alpha [K03097; EC 2.7.11.1]
- COX4I2 (106833711): cytochrome c oxidase subunit 4 [K02263]
- TUBAL3 (106833825): tubulin alpha chain-like 3 isoform X1 [K07374]
- 106834033: LOW QUALITY PROTEIN: tubulin alpha-3 chain [K07374]
- UQCR11 (106834176): ubiquinol-cytochrome c reductase subunit 10 [K00420]
- NDUFS7 (106834185): NADH dehydrogenase [ubiquinone] iron-sulfur protein 7, mitochondrial isoform X2 [K03940; EC 7.1.1.2]
- ATP5F1D (106834227): ATP synthase subunit delta, mitochondrial [K02134]
- GRIN3B (106834234): LOW QUALITY PROTEIN: glutamate receptor ionotropic, NMDA 3B [K05214]
- PPP3CA (106834431): LOW QUALITY PROTEIN: serine/threonine-protein phosphatase 2B catalytic subunit alpha isoform [K04348; EC 3.1.3.16]
- COXFA4 (106834450): cytochrome c oxidase subunit NDUFA4 [K03948]
- PSMD2 (106834518): 26S proteasome non-ATPase regulatory subunit 2 [K03028]
- ITPR3 (106834634): inositol 1,4,5-trisphosphate receptor type 3 isoform X1 [K04960]
- VDAC1 (106834658): voltage-dependent anion-selective channel protein 1 [K05862]
- RYR2 (106834687): ryanodine receptor 2 isoform X4 [K04962]
- ITPR2 (106834887): inositol 1,4,5-trisphosphate receptor type 2 [K04959]
- UQCRFS1 (106834965): cytochrome b-c1 complex subunit Rieske, mitochondrial [K00411; EC 7.1.1.8]
- RYR3 (106835144): LOW QUALITY PROTEIN: ryanodine receptor 3 [K04963]
- UQCRB (106835419): ubiquinol-cytochrome c reductase subunit 7 [K00417]
- PSMC5 (106835533): 26S proteasome regulatory subunit 8 isoform X2 [K03066]
- PSMD12 (106835560): 26S proteasome non-ATPase regulatory subunit 12 [K03035]
- SDHA (106835869): succinate dehydrogenase [ubiquinone] flavoprotein subunit, mitochondrial isoform X1 [K00234; EC 1.3.5.1]
- NDUFS6 (106835886): NADH dehydrogenase [ubiquinone] iron-sulfur protein 6, mitochondrial [K03939]
- PSMD8 (106836062): 26S proteasome non-ATPase regulatory subunit 8 [K03031]
- RYR1 (106836101): LOW QUALITY PROTEIN: ryanodine receptor 1 [K04961]
- NDUFB10 (106836226): NADH dehydrogenase [ubiquinone] 1 beta subcomplex subunit 10 [K03966]
- PSMA7 (106836405): proteasome subunit alpha type-7 [K02731; EC 3.4.25.1]
- PIK3CD (106836695): phosphatidylinositol 4,5-bisphosphate 3-kinase catalytic subunit delta isoform isoform X1 [K00922; EC 2.7.1.153]
- GRIN2A (106836764): glutamate receptor ionotropic, NMDA 2A [K05209]
- TUBA1A (106836806): LOW QUALITY PROTEIN: tubulin alpha-1A chain [K07374]
- TUBA1B (106836811): tubulin alpha-1B chain [K07374]
- NCF2 (106836994): neutrophil cytosol factor 2 [K08010]
- LAMC1 (106837014): laminin subunit gamma-1 [K05635]
- 106837200: proteasome subunit beta type-2-like [K02734; EC 3.4.25.1]
- NCF4 (106837573): neutrophil cytosol factor 4 [K08012]
- RAC2 (106837585): ras-related C3 botulinum toxin substrate 2 isoform X1 [K07860]
- LOC106837654 (106837654): caspase-12-like [K04741; EC 3.4.22.-]
- NDUFA8 (106837867): NADH dehydrogenase [ubiquinone] 1 alpha subcomplex subunit 8 [K03952]
- ATF2 (106837905): cyclic AMP-dependent transcription factor ATF-2 isoform X2 [K04450]
- ATP5MC3 (106837906): ATP synthase F(0) complex subunit C3, mitochondrial isoform X1 [K02128]
- LOC106837945 (106837945): voltage-dependent anion channel protein 1 [K05862]
- KIF5B (106837958): kinesin-1 heavy chain [K10396; EC 5.6.1.3]
- PIK3CB (106838100): phosphatidylinositol 4,5-bisphosphate 3-kinase catalytic subunit beta isoform [K00922; EC 2.7.1.153]
- BAX (106838268): apoptosis regulator BAX isoform X1 [K02159]
- GRIN2D (106838305): LOW QUALITY PROTEIN: glutamate receptor ionotropic, NMDA 2D [K05212]
- LOC106838407 (106838407): 26 proteasome complex subunit DSS1 [K10881]
- NDUFC1 (106838418): NADH dehydrogenase [ubiquinone] 1 subunit C1, mitochondrial [K03967]
- IL1A (106838556): interleukin-1 alpha [K04383]
- LOC106838557 (106838557): interleukin 1 beta [K04519]
- EIF2AK3 (106838571): eukaryotic translation initiation factor 2-alpha kinase 3 isoform X1 [K08860; EC 2.7.11.1]
- PSMA6 (106838802): proteasome subunit alpha type-6 isoform X2 [K02730; EC 3.4.25.1]
- EGR1 (106839216): early growth response protein 1 [K09203]
- NDUFB9 (106839361): NADH dehydrogenase [ubiquinone] 1 beta subcomplex subunit 9 [K03965]
- MAPK10 (106839421): mitogen-activated protein kinase 10 isoform X2 [K04440; EC 2.7.11.24]
- TUBA8 (106839445): tubulin alpha-8 chain isoform X2 [K07374]
- CACNA1C (106839455): voltage-dependent L-type calcium channel subunit alpha-1C isoform X1 [K04850]
- KLC1 (106839611): kinesin light chain 1 isoform X1 [K10407]
- C1QB (106839997): complement C1q subcomponent subunit B [K03987]
- C1QC (106839998): complement C1q subcomponent subunit C [K03988]
- C1QA (106839999): complement C1q subcomponent subunit A [K03986]
- PIK3R1 (106840141): phosphatidylinositol 3-kinase regulatory subunit alpha isoform X2 [K02649]
- SDHD (106840217): succinate dehydrogenase [ubiquinone] cytochrome b small subunit, mitochondrial isoform X1 [K00237]
- NCAM1 (106840225): neural cell adhesion molecule 1 isoform X1 [K06491]
- RAC1 (106840518): ras-related C3 botulinum toxin substrate 1 isoform X1 [K04392]
- 106840555: LOW QUALITY PROTEIN: tubulin alpha-1D chain-like [K07374]
- 106840558: tubulin alpha-4A chain [K07374]
- PSMB5 (106840650): proteasome subunit beta type-5 [K02737; EC 3.4.25.1]
- PSMA4 (106840832): proteasome subunit alpha type-4 [K02728; EC 3.4.25.1]
- NDUFA3 (106840869): NADH dehydrogenase [ubiquinone] 1 alpha subcomplex subunit 3 isoform X2 [K03947]
- NCF1 (106840982): neutrophil cytosol factor 1 [K08011]
- UQCRQ (106841008): ubiquinol-cytochrome c reductase subunit 8 [K00418]
- COX7C (106841203): cytochrome c oxidase subunit 7c [K02272]
- COX7B2 (106841238): cytochrome c oxidase subunit 7b [K02271]
- NDUFB6 (106841469): NADH dehydrogenase [ubiquinone] 1 beta subcomplex subunit 6 [K03962]
- SLC25A5 (106841502): ADP/ATP translocase 2 [K05863]
- UQCRC2 (106841746): cytochrome b-c1 complex subunit 2, mitochondrial [K00415]
- CAV3 (106841765): caveolin-3 [K12959]
- CYC1 (106841912): ubiquinol-cytochrome c reductase cytochrome c1 subunit [K00413]
- PSMD7 (106842138): 26S proteasome non-ATPase regulatory subunit 7 [K03038]
- PSMD9 (106842301): 26S proteasome non-ATPase regulatory subunit 9 [K06693]
- COX6C (106842364): cytochrome c oxidase subunit 6c [K02268]
- MCU (106842371): calcium uniporter protein, mitochondrial [K20858]
- PPP3CB (106842388): serine/threonine-protein phosphatase 2B catalytic subunit beta isoform isoform X3 [K04348; EC 3.1.3.16]
- ATF4 (106842437): cyclic AMP-dependent transcription factor ATF-4 [K04374]
- ATP5PF (106842470): ATP synthase-coupling factor 6, mitochondrial [K02131]
- SLC25A6 (106842512): ADP/ATP translocase 3 [K05863]
- COX5B (106842542): cytochrome c oxidase subunit 5b [K02265]
- COX7A2L (106842554): cytochrome c oxidase subunit 7a [K02270]
- NDUFB2 (106842621): NADH dehydrogenase [ubiquinone] 1 beta subcomplex subunit 2, mitochondrial [K03958]
- PSMD6 (106842647): 26S proteasome non-ATPase regulatory subunit 6 isoform X1 [K03037]
- SEM1 (106842713): 26S proteasome complex subunit SEM1 [K10881]
- NDUFC2 (106842890): NADH dehydrogenase (ubiquinone) 1 subunit C2 [K03968]
- PSMD14 (106843144): 26S proteasome non-ATPase regulatory subunit 14 isoform X2 [K03030]
- PSMC4 (106843286): 26S proteasome regulatory subunit 6B [K03063]
- NDUFS4 (106843348): NADH dehydrogenase [ubiquinone] iron-sulfur protein 4, mitochondrial [K03937]
- VDAC2 (106843557): voltage-dependent anion-selective channel protein 2 [K15040]
- MAPK9 (106843729): mitogen-activated protein kinase 9 isoform X1 [K04440; EC 2.7.11.24]
- KLC3 (106843755): kinesin light chain 3 isoform X1 [K10407]
- PSMD13 (106843856): 26S proteasome non-ATPase regulatory subunit 13 [K03039]
- CREB3L1 (106843990): cyclic AMP-responsive element-binding protein 3-like protein 1 [K09048]
- PSMC3 (106844015): 26S proteasome regulatory subunit 6A [K03065]
- NDUFS3 (106844019): NADH dehydrogenase [ubiquinone] iron-sulfur protein 3, mitochondrial isoform X1 [K03936; EC 7.1.1.2]
- PSMB6 (106844150): proteasome subunit beta type-6 isoform X1 [K02738; EC 3.4.25.1]
- NDUFS8 (106844280): NADH dehydrogenase [ubiquinone] iron-sulfur protein 8, mitochondrial [K03941; EC 7.1.1.2]
- NDUFB7 (106844306): NADH dehydrogenase [ubiquinone] 1 beta subcomplex subunit 7 isoform X2 [K03963]
- PRKACA (106844316): cAMP-dependent protein kinase catalytic subunit alpha isoform X1 [K04345; EC 2.7.11.11]
- NDUFA7 (106844493): NADH dehydrogenase [ubiquinone] 1 alpha subcomplex subunit 7 isoform X5 [K03951]
- PSMD11 (106844623): 26S proteasome non-ATPase regulatory subunit 11 [K03036]
- CCL5 (106844660): C-C motif chemokine 5 [K12499]
- 106844743: tubulin alpha-3 chain [K07374]
- COX6A1 (106844790): cytochrome c oxidase subunit 6a [K02266]
- NDUFA1 (106845129): NADH dehydrogenase [ubiquinone] 1 alpha subcomplex subunit 1 [K03945]
- C8G (106845531): complement component C8 gamma chain isoform X1 [K03999]
- NOTCH1 (106845559): neurogenic locus notch homolog protein 1 [K02599]
- MAPK3 (106845632): mitogen-activated protein kinase 3 [K04371; EC 2.7.11.24]
- PSMA3 (106845859): proteasome subunit alpha type-3 isoform X1 [K02727; EC 3.4.25.1]
- MAPK12 (106846005): mitogen-activated protein kinase 12 isoform X1 [K04441; EC 2.7.11.24]
- MAPK11 (106846006): mitogen-activated protein kinase 11 isoform X1 [K04441; EC 2.7.11.24]
- NDUFAB1 (106846147): acyl carrier protein, mitochondrial isoform X2 [K03955]
- CREB3L4 (106846249): cyclic AMP-responsive element-binding protein 3-like protein 4 isoform X2 [K09048]
- 106846505: proteasome subunit beta type-4-like [K02736; EC 3.4.25.1]
- PSMD4 (106846512): 26S proteasome non-ATPase regulatory subunit 4 isoform X1 [K03029]
- NDUFB8 (106846749): NADH dehydrogenase [ubiquinone] 1 beta subcomplex subunit 8, mitochondrial [K03964]
- COX7B (106846922): cytochrome c oxidase subunit 7b [K02271]
- CREB3 (106846981): LOW QUALITY PROTEIN: cyclic AMP-responsive element-binding protein 3 [K09048]
- FYN (106847048): tyrosine-protein kinase Fyn isoform X1 [K05703; EC 2.7.10.2]
- SOD1 (106847316): superoxide dismutase [Cu-Zn] [K04565; EC 1.15.1.1]
- 106847509: tubulin beta [K07375]
- PRNP (106847681): major prion protein [K05634]
- PPP3CC (106847712): serine/threonine-protein phosphatase 2B catalytic subunit gamma isoform isoform X4 [K04348; EC 3.1.3.16]
- C6 (106847872): complement component C6 [K03995]
- C7 (106847873): LOW QUALITY PROTEIN: complement component C7 [K03996]
- TUBB2A (106847879): tubulin beta-2A chain [K07375]
- LOC106847891 (106847891): LOW QUALITY PROTEIN: tubulin beta-2B chain [K07375]
- NDUFB11 (106847989): NADH dehydrogenase [ubiquinone] 1 beta subcomplex subunit 11, mitochondrial [K11351]
- NCAM2 (106848210): neural cell adhesion molecule 2 isoform X1 [K06491]
- MAPK1 (106848262): mitogen-activated protein kinase 1 [K04371; EC 2.7.11.24]
- PSMB4 (106848364): proteasome subunit beta type-4 [K02736; EC 3.4.25.1]
- 106848374: NADH dehydrogenase (ubiquinone) 1 alpha subcomplex subunit 3 [K03947]
- ITPR1 (106848450): inositol 1,4,5-trisphosphate receptor type 1 isoform X1 [K04958]
- NDUFA6 (106848494): NADH dehydrogenase [ubiquinone] 1 alpha subcomplex subunit 6 [K03950]
- COX7A2 (106848636): cytochrome c oxidase subunit 7a [K02270]
- 123275613: tubulin alpha-1C chain isoform X1 [K07374]
- 123276027: proteasome subunit beta type-3-like [K02735; EC 3.4.25.1]
- 123282797: LOW QUALITY PROTEIN: heat shock 70 kDa protein 1-like [K03283]
- 123285498: cytochrome c oxidase subunit 6c [K02268]
- LOC123286234 (123286234): interleukin 1 beta [K04519]
- LOC123286693 (123286693): interleukin 1 beta [K04519]
- COX8C (123286886): cytochrome c oxidase subunit 8 [K02273]
- 123288213: LOW QUALITY PROTEIN: heat shock 70 kDa protein 1-like [K03283]
- COX3 (808054): cytochrome c oxidase subunit III [K02262]
- ND4 (808055): NADH dehydrogenase subunit 4 [K03881; EC 7.1.1.2]
- ND4L (808056): NADH dehydrogenase subunit 4L [K03882; EC 7.1.1.2]
- ND6 (808057): NADH dehydrogenase subunit 6 [K03884; EC 7.1.1.2]
- ND5 (808058): NADH dehydrogenase subunit 5 [K03883; EC 7.1.1.2]
- ND2 (808059): NADH dehydrogenase subunit 2 [K03879; EC 7.1.1.2]
- ND3 (808060): NADH dehydrogenase subunit 3 [K03880; EC 7.1.1.2]
- ND1 (808061): NADH dehydrogenase subunit 1 [K03878; EC 7.1.1.2]
- ATP8 (808062): ATP synthase F0 subunit 8 [K02125]
- ATP6 (808063): ATP synthase F0 subunit 6 [K02126]
- COX2 (808064): cytochrome c oxidase subunit II [K02261]
- CYTB (808065): cytochrome b [K00412]
- COX1 (808066): cytochrome c oxidase subunit I [K02256; EC 7.1.1.9]

Compounds on the reference map, across all species
Hydrogen peroxide; Calcium cation; 3',5'-Cyclic AMP; Superoxide; Corticosterone

Diseases
- Prion disease (H00061)

Related pathways
- Oxidative phosphorylation; Proteasome; Calcium signaling pathway; Autophagy - animal; Protein processing in endoplasmic reticulum; Lysosome; Endocytosis; Apoptosis; Notch signaling pathway; Complement and coagulation cascades; TNF signaling pathway
